Pathway: Exopolysaccharide biosynthesis - Yersinia enterocolitica FORC_002
KEGG pathway yef00543
Organism: Yersinia enterocolitica FORC_002 (Prokaryotes > Bacteria > Enterobacteria > Yersinia)
Genes are placed on KEGG's reference pathway by orthology. The organism may not use every step.
Class: Metabolism > Glycan biosynthesis and metabolism

Extracellular polysaccharides or exopolysaccharides (EPS) are diverse macromolecules synthesized by microorganisms and secreted into the surrounding environment. Major parts of biofilms for bacterial communities are formed by exopolysaccharides, such as colonic acid, alginate, Psl polysaccharide, poly-N-acetyl-glucosamine and vibrio polysaccharide. Other examples of EPSs include amylovoran and stewartan in plant-pathogenic bacteria, as well as industrially used xanthan.

Genes
FORC2_3929: UDP-phosphate N-acetylglucosaminyl 1-phosphate transferase [K02851; EC 2.7.8.33, 2.7.8.35]
FORC2_3918: UDP-N-acetyl-D-mannosaminuronic acid transferase [K02852; EC 2.4.1.180]
FORC2_3920: 4-alpha-L-fucosyltransferase [K12582; EC 2.4.1.325]
FORC2_2330: N-glycosyltransferase [K11936; EC 2.4.1.-]
FORC2_2329: hemin storage system protein [K11937]
FORC2_4016: serine acetyltransferase [K00640; EC 2.3.1.30]
